# Amino acid metabolism > biosynthesis > aspartate family > aspartate-derived amino acids > isoleucine > valine/leucine/isoleucine aminotransferase

Organism: Physcomitrium patens
Source: MapMan bin assignment (PLAZA 5.0)

Genes assigned to this bin (5):
LOC112292231 LOC112288072 LOC112280560 LOC112294855 LOC112291634

Identifier: 4.1.2.2.8.6
Parent bin: Amino acid metabolism > biosynthesis > aspartate family > aspartate-derived amino acids > isoleucine
